Organism: Punica granatum
Source: MapMan bin assignment (PLAZA 5.0)

Genes assigned to this bin (1):
- PGR031G3469

MapMan bin: Carbohydrate metabolism > starch metabolism > degradation > hydrolysis and phosphorolysis > starch-debranching activities > isoamylase (ISA3)
Identifier: 3.2.3.3.2.1
Parent bin: Carbohydrate metabolism > starch metabolism > degradation > hydrolysis and phosphorolysis > starch-debranching activities
